Glycerol degradation via glycerol kinase pathway in Cohnella abietis

Class: Polyol metabolism. Proteins placed by automatic annotation (unreviewed entries).

Sub-pathway: sn-glycerol 3-phosphate from glycerol
Step 1 of 1: glycerol kinase (EC 2.7.1.30). Genes: glpK (KCTCHS21_16350, A0A3T1D2B2)
  glycerol + ATP = sn-glycerol 3-phosphate + ADP + H(+) [RHEA:21644]

Sub-pathway: glycerone phosphate from sn-glycerol 3-phosphate (anaerobic route)
Step 1 of 1: glycerol-3-phosphate dehydrogenase (EC 1.1.5.3). Genes: KCTCHS21_16360 (A0A3T1D299)
  a quinone + sn-glycerol 3-phosphate = dihydroxyacetone phosphate + a quinol [RHEA:18977]
